Organism: Trochodendron aralioides
Source: MapMan bin assignment (PLAZA 5.0)

Genes assigned to this bin (2):
- TAR371G0552
- TAR629G3282

MapMan bin: Protein homeostasis > ubiquitin-proteasome system > membrane-associated protein degradation > ER-associated protein degradation (ERAD) > substrate extraction > substrate-to-CDC48 bridging factor (PUX1)
Identifier: 19.2.4.2.2.1
Parent bin: Protein homeostasis > ubiquitin-proteasome system > membrane-associated protein degradation > ER-associated protein degradation (ERAD) > substrate extraction
